Pathway: Peptidoglycan biosynthesis - Acinetobacter soli
KEGG pathway asol00550
Organism: Acinetobacter soli (Prokaryotes > Bacteria > other Gammaproteobacteria > Acinetobacter)
Genes are placed on KEGG's reference pathway by orthology. The organism may not use every step.
Class: Metabolism > Glycan biosynthesis and metabolism

Reactions:
UDP-N-acetyl-alpha-D-glucosamine => UDP-N-acetyl-3-(1-carboxyvinyl)-D-glucosamine. Phosphoenolpyruvate + UDP-N-acetyl-alpha-D-glucosamine <=> UDP-N-acetyl-3-(1-carboxyvinyl)-D-glucosamine + Orthophosphate (R00660, EC 2.5.1.7). Catalysed by UDP-N-acetylglucosamine 1-carboxyvinyltransferase: BEN76_10220.
UDP-N-acetyl-3-(1-carboxyvinyl)-D-glucosamine => UDP-N-acetylmuramate. UDP-N-acetylmuramate + NAD+ <=> UDP-N-acetyl-3-(1-carboxyvinyl)-D-glucosamine + NADH + H+ (R03191, EC 1.3.1.98). Catalysed by UDP-N-acetylmuramate dehydrogenase: BEN76_05745.
UDP-N-acetylmuramate => UDP-N-acetylmuramoyl-L-alanine. ATP + UDP-N-acetylmuramate + L-Alanine <=> ADP + Orthophosphate + UDP-N-acetylmuramoyl-L-alanine (R03193, EC 6.3.2.8). Catalysed by UDP-N-acetylmuramate--alanine ligase: BEN76_12345.
UDP-N-acetylmuramoyl-L-alanine => UDP-N-acetylmuramoyl-L-alanyl-D-glutamate. ATP + UDP-N-acetylmuramoyl-L-alanine + D-Glutamate <=> ADP + Orthophosphate + UDP-N-acetylmuramoyl-L-alanyl-D-glutamate (R02783, EC 6.3.2.9). Catalysed by UDP-N-acetylmuramoylalanine--D-glutamate ligase: murD (BEN76_14510).
UDP-N-acetylmuramoyl-L-alanyl-gamma-D-glutamyl-L-lysine + D-Alanyl-D-alanine => UDPMurNAc(oyl-L-Ala-D-gamma-Glu-L-Lys-D-Ala-D-Ala). ATP + UDP-N-acetylmuramoyl-L-alanyl-gamma-D-glutamyl-L-lysine + D-Alanyl-D-alanine <=> ADP + Orthophosphate + UDPMurNAc(oyl-L-Ala-D-gamma-Glu-L-Lys-D-Ala-D-Ala) (R04573, EC 6.3.2.10). Catalysed by UDP-N-acetylmuramoyl-tripeptide--D-alanyl-D-alanine ligase: BEN76_11775.
UDPMurNAc(oyl-L-Ala-D-gamma-Glu-L-Lys-D-Ala-D-Ala) + di-trans,poly-cis-Undecaprenyl phosphate => MurAc(oyl-L-Ala-D-gamma-Glu-L-Lys-D-Ala-D-Ala)-diphospho-undecaprenol. UDPMurNAc(oyl-L-Ala-D-gamma-Glu-L-Lys-D-Ala-D-Ala) + di-trans,poly-cis-Undecaprenyl phosphate <=> UMP + MurAc(oyl-L-Ala-D-gamma-Glu-L-Lys-D-Ala-D-Ala)-diphospho-undecaprenol (R05629, EC 2.7.8.13). Catalysed by phospho-N-acetylmuramoyl-pentapeptide-transferase: BEN76_11770.
MurAc(oyl-L-Ala-D-gamma-Glu-L-Lys-D-Ala-D-Ala)-diphospho-undecaprenol => Undecaprenyl-diphospho-N-acetylmuramoyl-(N-acetylglucosamine)-L-alanyl-gamma-D-glutamyl-L-lysyl-D-alanyl-D-alanine. MurAc(oyl-L-Ala-D-gamma-Glu-L-Lys-D-Ala-D-Ala)-diphospho-undecaprenol + UDP-N-acetyl-alpha-D-glucosamine <=> Undecaprenyl-diphospho-N-acetylmuramoyl-(N-acetylglucosamine)-L-alanyl-gamma-D-glutamyl-L-lysyl-D-alanyl-D-alanine + UDP (R05662, EC 2.4.1.227). Catalysed by UDP-N-acetylglucosamine--N-acetylmuramyl-(pentapeptide) pyrophosphoryl-undecaprenol N-acetylglucosamine transferase: BEN76_12350.
UDP-N-acetylmuramoyl-L-alanyl-D-glutamate => UDP-N-acetylmuramoyl-L-alanyl-gamma-D-glutamyl-meso-2,6-diaminopimelate. ATP + UDP-N-acetylmuramoyl-L-alanyl-D-glutamate + meso-2,6-Diaminoheptanedioate <=> ADP + Orthophosphate + UDP-N-acetylmuramoyl-L-alanyl-gamma-D-glutamyl-meso-2,6-diaminopimelate (R02788, EC 6.3.2.13). Catalysed by UDP-N-acetylmuramoyl-L-alanyl-D-glutamate--2,6-diaminopimelate ligase: BEN76_11780.
UDP-N-acetylmuramoyl-L-alanyl-gamma-D-glutamyl-meso-2,6-diaminopimelate + D-Alanyl-D-alanine => UDP-N-acetylmuramoyl-L-alanyl-D-glutamyl-6-carboxy-L-lysyl-D-alanyl-D-alanine. ATP + UDP-N-acetylmuramoyl-L-alanyl-gamma-D-glutamyl-meso-2,6-diaminopimelate + D-Alanyl-D-alanine <=> ADP + Orthophosphate + UDP-N-acetylmuramoyl-L-alanyl-D-glutamyl-6-carboxy-L-lysyl-D-alanyl-D-alanine (R04617, EC 6.3.2.10). Catalysed by UDP-N-acetylmuramoyl-tripeptide--D-alanyl-D-alanine ligase: BEN76_11775.
UDP-N-acetylmuramoyl-L-alanyl-D-glutamyl-6-carboxy-L-lysyl-D-alanyl-D-alanine + di-trans,poly-cis-Undecaprenyl phosphate => Undecaprenyl-diphospho-N-acetylmuramoyl-L-alanyl-D-glutamyl-meso-2,6-diaminopimeloyl-D-alanyl-D-alanine. UDP-N-acetylmuramoyl-L-alanyl-D-glutamyl-6-carboxy-L-lysyl-D-alanyl-D-alanine + di-trans,poly-cis-Undecaprenyl phosphate <=> UMP + Undecaprenyl-diphospho-N-acetylmuramoyl-L-alanyl-D-glutamyl-meso-2,6-diaminopimeloyl-D-alanyl-D-alanine (R05630, EC 2.7.8.13). Catalysed by phospho-N-acetylmuramoyl-pentapeptide-transferase: BEN76_11770.
Undecaprenyl-diphospho-N-acetylmuramoyl-L-alanyl-D-glutamyl-meso-2,6-diaminopimeloyl-D-alanyl-D-alanine => Undecaprenyl-diphospho-N-acetylmuramoyl-(N-acetylglucosamine)-L-alanyl-D-glutamyl-meso-2,6-diaminopimeloyl-D-alanyl-D-alanine. Undecaprenyl-diphospho-N-acetylmuramoyl-L-alanyl-D-glutamyl-meso-2,6-diaminopimeloyl-D-alanyl-D-alanine + UDP-N-acetyl-alpha-D-glucosamine <=> Undecaprenyl-diphospho-N-acetylmuramoyl-(N-acetylglucosamine)-L-alanyl-D-glutamyl-meso-2,6-diaminopimeloyl-D-alanyl-D-alanine + UDP (R05032, EC 2.4.1.227). Catalysed by UDP-N-acetylglucosamine--N-acetylmuramyl-(pentapeptide) pyrophosphoryl-undecaprenol N-acetylglucosamine transferase: BEN76_12350.
UDP-N-acetyl-3-(1-carboxyvinyl)-D-glucosamine => UDP-N-acetylmuramate. UDP-N-acetylmuramate + NADP+ <=> UDP-N-acetyl-3-(1-carboxyvinyl)-D-glucosamine + NADPH + H+ (R03192, EC 1.3.1.98). Catalysed by UDP-N-acetylmuramate dehydrogenase: BEN76_05745.
D-Alanine <=> D-Alanyl-D-alanine. ATP + 2 D-Alanine <=> ADP + Orthophosphate + D-Alanyl-D-alanine (R01150, EC 6.3.2.4). Catalysed by D-alanine-D-alanine ligase: BEN76_12340.
trans,trans-Farnesyl diphosphate => di-trans,poly-cis-Undecaprenyl diphosphate. trans,trans-Farnesyl diphosphate + 8 Isopentenyl diphosphate <=> di-trans,poly-cis-Undecaprenyl diphosphate + 8 Diphosphate (R06447, EC 2.5.1.31). Catalysed by undecaprenyl diphosphate synthase: BEN76_07075.
di-trans,poly-cis-Undecaprenyl diphosphate => di-trans,poly-cis-Undecaprenyl phosphate. di-trans,poly-cis-Undecaprenyl diphosphate + H2O <=> di-trans,poly-cis-Undecaprenyl phosphate + Orthophosphate (R05627, EC 3.6.1.27). Catalysed by undecaprenyl-diphosphatase: BEN76_04425, BEN76_09055; undecaprenyl-diphosphatase: BEN76_15700, BEN76_13235.

Other genes on the map:
BEN76_08400: monofunctional biosynthetic peptidoglycan transglycosylase [K03814; EC 2.4.99.28]
BEN76_11760: penicillin-binding protein [K05366; EC 2.4.99.28, 3.4.16.4]
BEN76_03690: penicillin-binding protein 1B [K05365; EC 2.4.99.28, 3.4.16.4]
BEN76_08255: penicillin-binding protein 2 [K05515; EC 3.4.16.4]
BEN76_11785: peptide ABC transporter permease [K03587; EC 3.4.16.4]
BEN76_07900: D-alanyl-D-alanine carboxypeptidase [K07258; EC 3.4.16.4]
BEN76_07635: serine-type D-Ala-D-Ala carboxypeptidase [K07258; EC 3.4.16.4]
